Cell cycle organisation > mitosis and meiosis > sister chromatid separation > cohesin regulator complex > mitotic-specific Kleisin-type component SCC1
Daucus carota, MapMan bin assignment (PLAZA 5.0)

Identifier: 13.3.4.1.3
Parent bin: Cell cycle organisation > mitosis and meiosis > sister chromatid separation > cohesin regulator complex

Genes assigned to this bin (4):
- DCAR_021765
- DCAR_002143
- DCAR_015685
- DCAR_031598
